L-phenylalanine degradation in Monodon monoceros

Class: Amino-acid degradation. Proteins placed by automatic annotation (unreviewed entries).

Sub-pathway: acetoacetate and fumarate from L-phenylalanine
Step 1 of 6: phenylalanine 4-monooxygenase (EC 1.14.16.1). Genes: PAH (A0A8C6BTR0)
  (6R)-L-erythro-5,6,7,8-tetrahydrobiopterin + L-phenylalanine + O2 = (4aS,6R)-4a-hydroxy-L-erythro-5,6,7,8-tetrahydrobiopterin + L-tyrosine [RHEA:20273]
Step 2 of 6: tyrosine transaminase (EC 2.6.1.5); aromatic-amino-acid transaminase (EC 2.6.1.57). Genes: TAT (A0A8C6ANV4)
  L-tyrosine + 2-oxoglutarate = 3-(4-hydroxyphenyl)pyruvate + L-glutamate [RHEA:15093]
Step 4 of 6: homogentisate 1,2-dioxygenase (EC 1.13.11.5). Genes: HGD (A0A8C6AU00)
  homogentisate + O2 = 4-maleylacetoacetate + H(+) [RHEA:15449]
Step 5 of 6: maleylacetoacetate isomerase (EC 5.2.1.2). Genes: GSTZ1 (A0A8C6FCK7)
  4-maleylacetoacetate = 4-fumarylacetoacetate [RHEA:14817]
Step 5 of 6: maleylacetoacetate isomerase (EC 5.2.1.2); glutathione transferase (EC 2.5.1.18). Genes: GSTZ1 (A0A4U1F5T1)
  4-maleylacetoacetate = 4-fumarylacetoacetate [RHEA:14817]
  RX + glutathione = an S-substituted glutathione + a halide anion + H(+) [RHEA:16437]
Step 6 of 6: fumarylacetoacetase (EC 3.7.1.2). Genes: FAH (A0A4U1EFL5)
  4-fumarylacetoacetate + H2O = acetoacetate + fumarate + H(+) [RHEA:10244]
